Pathway: Aminobenzoate degradation - Pseudomonas nanhaiensis
KEGG pathway pnn00627
Organism: Pseudomonas nanhaiensis (Prokaryotes > Bacteria > other Gammaproteobacteria > Halopseudomonas)
The steps and any description are KEGG's general ones. This genome's genes are matched to them by orthology.
Only part of this genome's gene assignments is listed here.
Class: Metabolism > Xenobiotics biodegradation and metabolism

## Reactions
- Phenol => 4-Hydroxybenzoate. 4-Hydroxybenzoate <=> Phenol + CO2 (R01238, EC 4.1.1.61). Catalysed by flavin prenyltransferase: KEM63_04085.
- Benzamide => Benzoate. Benzamide + H2O <=> Benzoate + Ammonia (R05590, EC 3.5.1.4). Catalysed by amidase: KEM63_03520, KEM63_15585.
